Pathway: Lysine biosynthesis - Gloeomargaritales cyanobacterium VI4D9
KEGG pathway gcy00300
Organism: Gloeomargaritales cyanobacterium VI4D9 (Prokaryotes > Bacteria > Cyanobacteriota > unclassified Gloeomargaritales)
Projected from a reference pathway through KEGG orthologs, so not all of it need apply to this organism.
Only part of this genome's gene assignments is listed here.
Class: Metabolism > Amino acid metabolism

Lysine biosynthesis, DAP aminotransferase pathway, aspartate => lysine (module M00527, complete in this genome):
(1) L-Aspartate => 4-Phospho-L-aspartate. ATP + L-Aspartate <=> ADP + 4-Phospho-L-aspartate (R00480, EC 2.7.2.4). Catalysed by aspartate kinase: LQF76_12335.
(2) 4-Phospho-L-aspartate => L-Aspartate 4-semialdehyde. L-Aspartate 4-semialdehyde + Orthophosphate + NADP+ <=> 4-Phospho-L-aspartate + NADPH + H+ (R02291, EC 1.2.1.11). Catalysed by aspartate-semialdehyde dehydrogenase: LQF76_00820.
(3) L-Aspartate 4-semialdehyde => (2S,4S)-4-Hydroxy-2,3,4,5-tetrahydrodipicolinate. L-Aspartate 4-semialdehyde + Pyruvate <=> (2S,4S)-4-Hydroxy-2,3,4,5-tetrahydrodipicolinate + H2O (R10147, EC 4.3.3.7). Catalysed by 4-hydroxy-tetrahydrodipicolinate synthase: dapA (LQF76_06600).
(4) (2S,4S)-4-Hydroxy-2,3,4,5-tetrahydrodipicolinate => 2,3,4,5-Tetrahydrodipicolinate. 2,3,4,5-Tetrahydrodipicolinate + NAD+ + H2O <=> (2S,4S)-4-Hydroxy-2,3,4,5-tetrahydrodipicolinate + NADH + H+ (R04198, EC 1.17.1.8). Catalysed by 4-hydroxy-tetrahydrodipicolinate reductase: dapB (LQF76_12875). Alternatively: 2,3,4,5-Tetrahydrodipicolinate + NADP+ + H2O <=> (2S,4S)-4-Hydroxy-2,3,4,5-tetrahydrodipicolinate + NADPH + H+ (R04199, EC 1.17.1.8). Catalysed by 4-hydroxy-tetrahydrodipicolinate reductase: dapB.
(5) 2,3,4,5-Tetrahydrodipicolinate <=> LL-2,6-Diaminoheptanedioate. LL-2,6-Diaminoheptanedioate + 2-Oxoglutarate <=> 2,3,4,5-Tetrahydrodipicolinate + L-Glutamate + H2O (R07613, EC 2.6.1.83). Catalysed by LL-diaminopimelate aminotransferase: LQF76_08005.
(6) LL-2,6-Diaminoheptanedioate <=> meso-2,6-Diaminoheptanedioate (R02735, EC 5.1.1.7). Catalysed by diaminopimelate epimerase: dapF (LQF76_11810).
(7) meso-2,6-Diaminoheptanedioate => L-Lysine. meso-2,6-Diaminoheptanedioate <=> L-Lysine + CO2 (R00451, EC 4.1.1.20). Catalysed by diaminopimelate decarboxylase: lysA (LQF76_04715).

Further reactions:
  N-Succinyl-2-L-amino-6-oxoheptanedioate <=> N-Succinyl-LL-2,6-diaminoheptanedioate. N-Succinyl-LL-2,6-diaminoheptanedioate + 2-Oxoglutarate <=> N-Succinyl-2-L-amino-6-oxoheptanedioate + L-Glutamate (R04475, EC 2.6.1.17). Catalysed by acetylornithine/N-succinyldiaminopimelate aminotransferase: LQF76_01075.
  meso-2,6-Diaminoheptanedioate => UDP-N-acetylmuramoyl-L-alanyl-gamma-D-glutamyl-meso-2,6-diaminopimelate. ATP + UDP-N-acetylmuramoyl-L-alanyl-D-glutamate + meso-2,6-Diaminoheptanedioate <=> ADP + Orthophosphate + UDP-N-acetylmuramoyl-L-alanyl-gamma-D-glutamyl-meso-2,6-diaminopimelate (R02788, EC 6.3.2.13). Catalysed by UDP-N-acetylmuramoyl-L-alanyl-D-glutamate--2,6-diaminopimelate ligase: LQF76_07450.
  UDP-N-acetylmuramoyl-L-alanyl-gamma-D-glutamyl-meso-2,6-diaminopimelate => UDP-N-acetylmuramoyl-L-alanyl-D-glutamyl-6-carboxy-L-lysyl-D-alanyl-D-alanine. ATP + UDP-N-acetylmuramoyl-L-alanyl-gamma-D-glutamyl-meso-2,6-diaminopimelate + D-Alanyl-D-alanine <=> ADP + Orthophosphate + UDP-N-acetylmuramoyl-L-alanyl-D-glutamyl-6-carboxy-L-lysyl-D-alanyl-D-alanine (R04617, EC 6.3.2.10). Catalysed by UDP-N-acetylmuramoyl-tripeptide--D-alanyl-D-alanine ligase: LQF76_13040.
  L-Homoserine <=> L-Aspartate 4-semialdehyde. L-Homoserine + NAD+ <=> L-Aspartate 4-semialdehyde + NADH + H+ (R01773, EC 1.1.1.3). Catalysed by homoserine dehydrogenase: LQF76_10920.
  L-Homoserine <=> L-Aspartate 4-semialdehyde. L-Homoserine + NADP+ <=> L-Aspartate 4-semialdehyde + NADPH + H+ (R01775, EC 1.1.1.3). Catalysed by homoserine dehydrogenase: LQF76_10920.

Modules complete in this genome:
  Lysine biosynthesis, DAP aminotransferase pathway, aspartate => lysine (M00527)
